Organism: Populus alba x Populus glandulosa

Ligands in cell-cell communication lists:
- Pag.A01G002374.8.v3.1: listed by PlantPhoneDB; from orthologs
- Pag.A01G002374.9.v3.1: listed by PlantPhoneDB; from orthologs
- Pag.A02G000554.1.v3.1: listed by PlantPhoneDB; from orthologs
- Pag.A02G000759.1.v3.1: listed by PlantPhoneDB; from orthologs
- Pag.A02G000759.2.v3.1: listed by PlantPhoneDB; from orthologs
- Pag.A05G002437.1.v3.1: listed by PlantPhoneDB; from orthologs
- Pag.A08G000285.1.v3.1: listed by PlantPhoneDB; from orthologs
- Pag.A08G000359.6.v3.1: listed by PlantPhoneDB; from orthologs
- Pag.A08G000359.7.v3.1: listed by PlantPhoneDB; from orthologs
- Pag.A09G000631.1.v3.1: listed by PlantPhoneDB; from orthologs
- Pag.A09G000631.3.v3.1: listed by PlantPhoneDB; from orthologs
- Pag.A14G001334.1.v3.1: listed by PlantPhoneDB; from orthologs
- Pag.A14G001334.2.v3.1: listed by PlantPhoneDB; from orthologs
- Pag.A15G001394.1.v3.1: listed by PlantPhoneDB; from orthologs
- Pag.A16G000711.1.v3.1: listed by PlantPhoneDB; from orthologs
- Pag.A17G000290.1.v3.1: listed by PlantPhoneDB; from orthologs
- Pag.A17G000290.2.v3.1: listed by PlantPhoneDB; from orthologs
- Pag.A18G001120.2.v3.1: listed by PlantPhoneDB; from orthologs
- Pag.B01G002175.8.v3.1: listed by PlantPhoneDB; from orthologs
- Pag.B01G002175.9.v3.1: listed by PlantPhoneDB; from orthologs
- Pag.B05G002448.1.v3.1: listed by PlantPhoneDB; from orthologs
- Pag.B08G000243.1.v3.1: listed by PlantPhoneDB; from orthologs
- Pag.B08G001317.2.v3.1: listed by PlantPhoneDB; from orthologs
- Pag.B09G000624.1.v3.1: listed by PlantPhoneDB; from orthologs
- Pag.B09G000624.2.v3.1: listed by PlantPhoneDB; from orthologs
- Pag.B12G000530.1.v3.1: listed by PlantPhoneDB; from orthologs
- Pag.B14G001262.1.v3.1: listed by PlantPhoneDB; from orthologs
- Pag.B14G001262.2.v3.1: listed by PlantPhoneDB; from orthologs
- Pag.B16G000735.1.v3.1: listed by PlantPhoneDB; from orthologs
- Pag.B16G001014.5.v3.1: listed by PlantPhoneDB; from orthologs
- Pag.B17G000200.1.v3.1: listed by PlantPhoneDB; from orthologs

Receptor: Pag.A10G000540.4.v3.1